Glycolysis / Gluconeogenesis - Trichoderma asperellum
KEGG pathway tasp00010
Organism: Trichoderma asperellum (Eukaryotes > Fungi > Ascomycetes > Sordariomycetes)
Projected from a reference pathway through KEGG orthologs, so not all of it need apply to this organism.
Class: Metabolism > Carbohydrate metabolism

Glycolysis (Embden-Meyerhof pathway), glucose => pyruvate (module M00001, complete in this genome)
1) alpha-D-Glucose => alpha-D-Glucose 6-phosphate. ATP + alpha-D-Glucose <=> ADP + alpha-D-Glucose 6-phosphate (R01786, EC 2.7.1.1). Catalysed by hexokinase: TrAFT101_002662 (36607648), TrAFT101_010243 (36612307), TrAFT101_001631 (36613471).
2) alpha-D-Glucose 6-phosphate <=> D-Fructose 6-phosphate (R13199, EC 5.3.1.9). Catalysed by glucose-6-phosphate isomerase: PGI1 (36616444).
3) D-Fructose 6-phosphate => D-Fructose 1,6-bisphosphate. ATP + D-Fructose 6-phosphate <=> ADP + D-Fructose 1,6-bisphosphate (R00756, EC 2.7.1.11). Catalysed by 6-phosphofructokinase 1: TrAFT101_009931 (36608389).
4) D-Fructose 1,6-bisphosphate <=> Glycerone phosphate + D-Glyceraldehyde 3-phosphate (R01068, EC 4.1.2.13). Catalysed by fructose-bisphosphate aldolase, class II: TrAFT101_006693 (36615226).
5) Glycerone phosphate <=> D-Glyceraldehyde 3-phosphate. D-Glyceraldehyde 3-phosphate <=> Glycerone phosphate (R01015, EC 5.3.1.1). Catalysed by triosephosphate isomerase (TIM): TrAFT101_006759 (36610332), TPI1 (36614044).
6) D-Glyceraldehyde 3-phosphate <=> 3-Phospho-D-glyceroyl phosphate. D-Glyceraldehyde 3-phosphate + Orthophosphate + NAD+ <=> 3-Phospho-D-glyceroyl phosphate + NADH + H+ (R01061, EC 1.2.1.12). Catalysed by glyceraldehyde 3-phosphate dehydrogenase (phosphorylating): GPD1 (36616149).
7) 3-Phospho-D-glyceroyl phosphate <=> 3-Phospho-D-glycerate. ATP + 3-Phospho-D-glycerate <=> ADP + 3-Phospho-D-glyceroyl phosphate (R01512, EC 2.7.2.3). Catalysed by phosphoglycerate kinase: PGK1 (36610993).
8) 3-Phospho-D-glycerate <=> 2-Phospho-D-glycerate. 2-Phospho-D-glycerate <=> 3-Phospho-D-glycerate (R01518, EC 5.4.2.12). Catalysed by 2,3-bisphosphoglycerate-independent phosphoglycerate mutase: TrAFT101_003009 (36613329).
9) 2-Phospho-D-glycerate <=> Phosphoenolpyruvate. 2-Phospho-D-glycerate <=> Phosphoenolpyruvate + H2O (R00658, EC 4.2.1.11). Catalysed by enolase 1/2/3: TrAFT101_006446 (36611224), TrAFT101_007496 (36618350).
10) Phosphoenolpyruvate => Pyruvate. ATP + Pyruvate <=> ADP + Phosphoenolpyruvate (R00200, EC 2.7.1.40). Catalysed by pyruvate kinase: PKI1 (36618497).

Gluconeogenesis, oxaloacetate => fructose-6P (module M00003, complete in this genome)
1) Oxaloacetate => Phosphoenolpyruvate. ATP + Oxaloacetate <=> ADP + Phosphoenolpyruvate + CO2 (R00341, EC 4.1.1.49). Catalysed by phosphoenolpyruvate carboxykinase (ATP): ACU6 (36607727).
2) Phosphoenolpyruvate <=> 2-Phospho-D-glycerate. Reaction R00658 (TrAFT101_006446, TrAFT101_007496), as in step 9 of module M00001.
3) 2-Phospho-D-glycerate <=> 3-Phospho-D-glycerate. Reaction R01518 (TrAFT101_003009), as in step 8 of module M00001.
4) 3-Phospho-D-glycerate <=> 3-Phospho-D-glyceroyl phosphate. Reaction R01512 (PGK1), as in step 7 of module M00001.
5) 3-Phospho-D-glyceroyl phosphate <=> D-Glyceraldehyde 3-phosphate. Reaction R01061 (GPD1), as in step 6 of module M00001.
6) D-Glyceraldehyde 3-phosphate <=> Glycerone phosphate. Reaction R01015 (TrAFT101_006759, TPI1), as in step 5 of module M00001.
7) Glycerone phosphate + D-Glyceraldehyde 3-phosphate <=> D-Fructose 1,6-bisphosphate. Reaction R01068 (TrAFT101_006693), as in step 4 of module M00001.
8) D-Fructose 1,6-bisphosphate => D-Fructose 6-phosphate. D-Fructose 1,6-bisphosphate + H2O <=> D-Fructose 6-phosphate + Orthophosphate (R00762, EC 3.1.3.11). Catalysed by fructose-1,6-bisphosphatase I: TrAFT101_001449 (36611874).

Pyruvate oxidation, pyruvate => acetyl-CoA (module M00307, complete in this genome)
1) Pyruvate + Thiamin diphosphate => 2-(alpha-Hydroxyethyl)thiamine diphosphate. Pyruvate + Thiamin diphosphate <=> 2-(alpha-Hydroxyethyl)thiamine diphosphate + CO2 (R00014, EC 1.2.4.1, 4.1.1.1). Catalysed by pyruvate dehydrogenase E1 component subunit alpha: PDA1 (36619428); pyruvate dehydrogenase E1 component subunit beta: PDB1 (36610593); pyruvate decarboxylase: TrAFT101_003289 (36610683), TrAFT101_009392 (36612925), TrAFT101_000432 (36614204), TrAFT101_010754 (36617472).
2) 2-(alpha-Hydroxyethyl)thiamine diphosphate + Enzyme N6-(lipoyl)lysine <=> [Dihydrolipoyllysine-residue acetyltransferase] S-acetyldihydrolipoyllysine + Thiamin diphosphate (R03270, EC 1.2.4.1). Catalysed by pyruvate dehydrogenase E1 component subunit alpha: PDA1; pyruvate dehydrogenase E1 component subunit beta: PDB1.
3) [Dihydrolipoyllysine-residue acetyltransferase] S-acetyldihydrolipoyllysine <=> Acetyl-CoA + Enzyme N6-(dihydrolipoyl)lysine. Acetyl-CoA + Enzyme N6-(dihydrolipoyl)lysine <=> CoA + [Dihydrolipoyllysine-residue acetyltransferase] S-acetyldihydrolipoyllysine (R02569, EC 2.3.1.12). Catalysed by pyruvate dehydrogenase E2 component (dihydrolipoyllysine-residue acetyltransferase): MRP3 (36607850).
Alternative to steps 1-3: Pyruvate => Acetyl-CoA. Pyruvate + CoA + NAD+ <=> Acetyl-CoA + CO2 + NADH + H+ (R00209, EC 1.2.1.104). Catalysed by pyruvate dehydrogenase E1 component subunit alpha: PDA1; pyruvate dehydrogenase E1 component subunit beta: PDB1; dihydrolipoyl dehydrogenase: DLD1 (36614535); pyruvate dehydrogenase E2 component (dihydrolipoyllysine-residue acetyltransferase): MRP3.
4) Enzyme N6-(dihydrolipoyl)lysine <=> Enzyme N6-(lipoyl)lysine. Enzyme N6-(dihydrolipoyl)lysine + NAD+ <=> Enzyme N6-(lipoyl)lysine + NADH + H+ (R07618, EC 1.8.1.4). Catalysed by dihydrolipoyl dehydrogenase: DLD1.

Further reactions
alpha-D-Glucose <=> beta-D-Glucose (R01602, EC 5.1.3.3). Catalysed by aldose 1-epimerase: TrAFT101_003017 (36607739), TrAFT101_005054 (36615098).
beta-D-Glucose => beta-D-Glucose 6-phosphate. ATP + beta-D-Glucose <=> ADP + beta-D-Glucose 6-phosphate (R01600, EC 2.7.1.1). Catalysed by hexokinase: TrAFT101_002662, TrAFT101_010243, TrAFT101_001631.
alpha-D-Glucose 6-phosphate <=> beta-D-Glucose 6-phosphate (R02739, EC 5.1.3.15, 5.3.1.9). Catalysed by glucose-6-phosphate 1-epimerase: TrAFT101_005358 (36613781); glucose-6-phosphate isomerase: PGI1.
alpha-D-Glucose 6-phosphate <=> beta-D-Fructose 6-phosphate (R02740, EC 5.3.1.9). Catalysed by glucose-6-phosphate isomerase: PGI1.
Pyruvate <=> Phosphoenolpyruvate. ATP + Pyruvate + H2O <=> AMP + Phosphoenolpyruvate + Orthophosphate (R00199, EC 2.7.9.2). Catalysed by pyruvate, water dikinase: TrAFT101_001425 (36614564).
Acetate => Acetyl-CoA. ATP + Acetate + CoA <=> AMP + Diphosphate + Acetyl-CoA (R00235, EC 6.2.1.1). Catalysed by acetyl-CoA synthetase: ACU5 (36607909), TrAFT101_011427 (36615289).
2-(alpha-Hydroxyethyl)thiamine diphosphate => Acetaldehyde. Acetaldehyde + Thiamin diphosphate <=> 2-(alpha-Hydroxyethyl)thiamine diphosphate (R00755, EC 4.1.1.1). Catalysed by pyruvate decarboxylase: TrAFT101_003289, TrAFT101_009392, TrAFT101_000432, TrAFT101_010754.
Acetaldehyde <=> Acetate. Acetaldehyde + NAD+ + H2O <=> Acetate + NADH + H+ (R00710, EC 1.2.1.3). Catalysed by aldehyde dehydrogenase (NAD+): TrAFT101_004281 (36607234), CLAH10 (36608699), TrAFT101_010791 (36610396), TrAFT101_011752 (36611815), TrAFT101_010722 (36612562), TrAFT101_009449 (36613996), TrAFT101_010820 (36619092).
Ethanol <=> Acetaldehyde. Ethanol + NADP+ <=> Acetaldehyde + NADPH + H+ (R00746, EC 1.1.1.2). Catalysed by alcohol dehydrogenase (NADP+): TrAFT101_011902 (36609084), TrAFT101_004353 (36614033).
Ethanol <=> Acetaldehyde. Ethanol + NAD+ <=> Acetaldehyde + NADH + H+ (R00754, EC 1.1.1.1). Catalysed by S-(hydroxymethyl)glutathione dehydrogenase / alcohol dehydrogenase: FDH1_1 (36610999), FDH1_2 (36611093); alcohol dehydrogenase, propanol-preferring: ADH1 (36609425), TrAFT101_010847 (36610398), TrAFT101_006780 (36610987).
D-Glucose 1-phosphate <=> alpha-D-Glucose 6-phosphate (R00959, EC 5.4.2.2). Catalysed by phosphoglucomutase: TrAFT101_003891 (36610555).

Modules complete in this genome
Glycolysis, core module involving three-carbon compounds (M00002)
Gluconeogenesis, oxaloacetate => fructose-6P (M00003)
Glycolysis (Embden-Meyerhof pathway), glucose => pyruvate (M00001)
Pyruvate oxidation, pyruvate => acetyl-CoA (M00307)
